L-histidine biosynthesis

Organism: Boechera stricta
Source: BstrictaCyc enzyme list, placed on PMN pathways by enzyme name (computationally predicted pathway/genome database)

Steps:
1. ATP + 5-phospho-α-D-ribose 1-diphosphate <=> 1-(5-phospho-β-D-ribosyl)-ATP + diphosphate (EC 2.4.2.17; ATPPHOSPHORIBOSYLTRANS-RXN)
   enzyme: ATP phosphoribosyltransferase, encoded by Bostr.25494s0038, Bostr.30057s0080
2. 1-(5-phospho-β-D-ribosyl)-ATP + H2O => 1-(5-phospho-β-D-ribosyl)-AMP + diphosphate + H+ (EC 3.6.1.31; HISTPRATPHYD-RXN)
   enzyme: phosphoribosyl-ATP pyrophosphatase, encoded by Bostr.3359s0165
3. 1-(5-phospho-β-D-ribosyl)-AMP + H2O => 1-(5-phospho-β-D-ribosyl)-5-[(5-phosphoribosylamino)methylideneamino]imidazole-4-carboxamide (EC 3.5.4.19; HISTCYCLOHYD-RXN)
   enzyme: phosphoribosyl-AMP cyclohydrolase, encoded by Bostr.3359s0165
4. 1-(5-phospho-β-D-ribosyl)-5-[(5-phosphoribosylamino)methylideneamino]imidazole-4-carboxamide => phosphoribulosylformimino-AICAR-phosphate (EC 5.3.1.16; PRIBFAICARPISOM-RXN)
   enzyme: 1-(5-phosphoribosyl)-5-[(5-phosphoribosylamino)methylideneamino]imidazole-4-carboxamide isomerase, encoded by Bostr.23794s0474
5. phosphoribulosylformimino-AICAR-phosphate + L-glutamine => H+ + L-glutamate + D-erythro-1-(imidazol-4-yl)-glycerol 3-phosphate + 5-amino-1-(5-phospho-D-ribosyl)imidazole-4-carboxamide (EC 4.3.2.10; GLUTAMIDOTRANS-RXN)
   enzyme: imidazole glycerol phosphate synthase, encoded by Bostr.7867s0513
6. D-erythro-1-(imidazol-4-yl)-glycerol 3-phosphate => 3-(imidazol-4-yl)-2-oxopropyl phosphate + H2O (EC 4.2.1.19; IMIDPHOSDEHYD-RXN)
   enzyme: imidazoleglycerol-phosphate dehydratase, encoded by Bostr.19424s0411, Bostr.18351s0156, Bostr.0597s0120, Bostr.19424s0414
7. 3-(imidazol-4-yl)-2-oxopropyl phosphate + L-glutamate <=> L-histidinol phosphate + 2-oxoglutarate (EC 2.6.1.9; HISTAMINOTRANS-RXN)
   enzyme: histidinol-phosphate aminotransferase, encoded by Bostr.10273s0161
8. L-histidinol phosphate + H2O => histidinol + phosphate (EC 3.1.3.15; HISTIDPHOS-RXN; location: periplasm (sensu Gram-negative Bacteria), cytosol)
   enzyme: histidinol-phosphatase, encoded by Bostr.25542s0100
9. histidinol + NAD+ <=> H+ + histidinal + NADH (EC 1.1.1.23; HISTOLDEHYD-RXN)
   enzyme: histidinol dehydrogenase, encoded by Bostr.0568s0417
10. histidinal + NAD+ + H2O => 2 H+ + L-histidine + NADH (EC 1.1.1.23; HISTALDEHYD-RXN)
   enzyme: histidinal dehydrogenase, encoded by Bostr.0568s0417

Genes (12): Bostr.25494s0038, Bostr.30057s0080, Bostr.3359s0165, Bostr.23794s0474, Bostr.7867s0513, Bostr.19424s0411, Bostr.18351s0156, Bostr.0597s0120, Bostr.19424s0414, Bostr.10273s0161, Bostr.25542s0100, Bostr.0568s0417

Identifier: HISTSYN-PWY
Pathway class: L-histidine Biosynthesis
Linked pathways: 5-amino-1-(5-phospho-D-ribosyl)imidazole-4-carboxamide -> Inosine-5'-phosphate Biosynthesis; 5-phospho-α-D-ribose 1-diphosphate -> PRPP biosynthesis
Evidence in the reference record: experimental

Summary (from the reference record of this pathway):
The pathway in plants is essentially the same as that operating in microorganisms. However, there are a few noteworthy differences between the plant enzymes and the microbial enzymes: 1) the second and third steps are catalyzed by a single bifunctional enzyme in plants. 2) the fifth step, conversion of phosphoribulosylformimino-AICAR-phosphate (BBM III) to D-erythro-1-(imidazol-4-yl)-glycerol 3-phosphate (IGP) and 5-amino-1-(5-phospho-D-ribosyl)imidazole-4-carboxamide (AICAR), requires two catalytic functions, including the transfer of an amide from L-glutamine, and a cyclization reaction. In prokaryotes, these two catalytic activities are encoded by two genes whose proteins form a complex. In yeast and plants, this conversion is catalyzed by a bifunctional enzyme. 3) like the yeast enzyme but unlike the E. coli enzyme, the plant imidazoleglycerol-phosphate dehydratase is a monofunctional enzyme lacking the histidinol phosphatase activity. In all organisms operating the pathway, the enzyme catalyzing the first step is feedback-inhibited by L-histidine. In plants, the entire pathway is located inside the chloroplast. Plant histidine biosynthesis has been recently reviewed in [PMID 16547652]. The overall level of histidine present in Arabidopsis plants seems to be controlled by the activity of the first enzyme in the pathway because overexpression of either AT1G58080 or AT1G09795 increases the total free histidine content measured in the rosette leaves of Arabidopsis plants. Meanwhile, overexpression of seven downstream genes in the pathway fails to increase the histidine levels [PMID 19486323].
